# Coenzyme metabolism > prenylquinone biosynthesis > solanesyl diphosphate synthase activities > solanesyl diphosphate synthase (SPS1/2)

Organism: Elaeis guineensis
Source: MapMan bin assignment (PLAZA 5.0)

Genes assigned to this bin (2):
- p5.00_sc00008_p0319
- p5.00_sc00167_p0059

Identifier: 7.8.2.1
Parent bin: Coenzyme metabolism > prenylquinone biosynthesis > solanesyl diphosphate synthase activities
